C5-Branched dibasic acid metabolism - Corynebacterium rouxii
KEGG pathway crf00660
Organism: Corynebacterium rouxii (Prokaryotes > Bacteria > Actinomycetota > Corynebacterium)
The steps and any description are KEGG's general ones. This genome's genes are matched to them by orthology.
Only part of this genome's gene assignments is listed here.
Class: Metabolism > Carbohydrate metabolism

Isoleucine biosynthesis, pyruvate => 2-oxobutanoate (module M00535, partly present):
(1) Pyruvate => (R)-2-Methylmalate. Reaction R07399.
(2) (R)-2-Methylmalate <=> 2-Methylmaleate. (R)-2-Methylmalate <=> 2-Methylmaleate + H2O (R03896, EC 4.2.1.35). Catalysed by 3-isopropylmalate/(R)-2-methylmalate dehydratase large subunit: FRC0190_01097; 3-isopropylmalate/(R)-2-methylmalate dehydratase small subunit: FRC0190_01098.
(3) 2-Methylmaleate <=> D-erythro-3-Methylmalate. 2-Methylmaleate + H2O <=> D-erythro-3-Methylmalate (R03898, EC 4.2.1.35). Catalysed by 3-isopropylmalate/(R)-2-methylmalate dehydratase large subunit: FRC0190_01097; 3-isopropylmalate/(R)-2-methylmalate dehydratase small subunit: FRC0190_01098.
(4) D-erythro-3-Methylmalate <=> 2-Oxobutanoate. 2-Oxobutanoate + CO2 + NADH + H+ <=> D-erythro-3-Methylmalate + NAD+ (R00994, EC 1.1.1.85). Catalysed by 3-isopropylmalate dehydrogenase: FRC0190_01067.

Further reactions:
Pyruvate => (S)-2-Acetolactate. (S)-2-Acetolactate + CO2 <=> 2 Pyruvate (R00226, EC 2.2.1.6). Catalysed by acetolactate synthase I/II/III large subunit: FRC0190_01060; acetolactate synthase I/III small subunit: FRC0190_01061.
(S)-2-Acetolactate => (R)-Acetoin. (S)-2-Acetolactate <=> (R)-Acetoin + CO2 (R02948, EC 4.1.1.5). Catalysed by acetolactate decarboxylase: FRC0190_00951.
